Legionella fallonii LLAP-10
===========================

Carbohydrate-active enzymes of this genome, by CAZy family (locus or protein name [GenBank protein]).
Taxonomy ID: 1212491
Lineage: cellular organisms; Bacteria; Pseudomonadati; Pseudomonadota; Gammaproteobacteria; Legionellales; Legionellaceae; Legionella; Legionella fallonii
Glycoside Hydrolases (GH) in 20 proteins; GlycosylTransferases (GT) in 32 proteins; Carbohydrate Esterases (CE) in 4 proteins; Carbohydrate-Binding Modules (CBM) in 4 proteins

GH3 (2): LFA_0954 [CEG56393.1]; LFA_1137 [CEG56570.1]
GH5 (1): LFA_0557 [CEG56012.1]
GH8 (1): LFA_3363 (BcsZ) [CEG58695.1]
GH15 (1): LFA_2690 (LegY) [CEG58057.1]
GH18 (2): LFA_3089 [CEG58432.1]; LFA_2020 [CEG57408.1]
GH19 (1): LFA_1341 [CEG56767.1]
GH23 (1): LFA_2841 [CEG58202.1]
GH23+CBM50+CBM50+CBM50 (1): LFA_1239 (MltD) [CEG56667.1]
GH73 (2): LFA_1181 (FlgJ) [CEG56613.1]; LFA_1344 [CEG56769.1]
GH81 (1): LFA_0589 [CEG56043.1]
GH102 (3): LFA_1292 [CEG56717.1]; LFA_2015 [CEG57403.1]; LFA_2177 (MltA) [CEG57557.1]
GH103 (2): LFA_2037 (MltB) [CEG57423.1]; LFA_3686 [CEG59011.1]
GHnc (2): LFA_1355 [CEG56778.1]; LFA_1526 [CEG56942.1]
GT2 (10): LFA_0590 [CEG56044.1]; LFA_0866 (WaaE) [CEG56312.1]; LFA_2988 (BcsA) [CEG58336.1]; LFA_3011 (PimF) [CEG58360.1]; LFA_3326 [CEG58658.1]; LFA_3361 (BcsA) [CEG58693.1]; LFA_3665 [CEG58990.1]; LFA_3678 [CEG59003.1]; LFA_3707 [CEG59032.1]; LFA_3713 [CEG59038.1]
GT4 (7): LFA_0143 [CEG55624.1]; LFA_0790 [CEG56237.1]; LFA_0806 [CEG56253.1]; LFA_1813 [CEG57211.1]; LFA_3661 [CEG58986.1]; LFA_3721 [CEG59046.1]; LFA_3722 [CEG59047.1]
GT9 (1): LFA_0370 [CEG55840.1]
GT19 (2): LFA_1296 (LpxB) [CEG56721.1]; LFA_3717 (LpxB) [CEG59042.1]
GT21 (1): LFA_3674 [CEG58999.1]
GT28 (1): LFA_0848 (MurG) [CEG56294.1]
GT30 (1): LFA_3240 (WaaA) [CEG58576.1]
GT51 (2): LFA_1682 (PbpC) [CEG57087.1]; LFA_1001 [CEG56440.1]
GT83 (1): LFA_3161 [CEG58501.1]
GT88 (2): LFA_0639 (possible fragment) [CEG56091.1]; LFA_3237 (possible fragment) [CEG58573.1]
GT119 (2): LFA_2549 (FtsW) [CEG57921.1]; LFA_1299 (MrdB) [CEG56724.1]
GT121 (2): LFA_1811 [CEG57209.1]; LFA_0867 [CEG56313.1]
CE4 (1): LFA_0697 [CEG56146.1]
CE9 (1): LFA_3445 [CEG58777.1]
CE11 (1): LFA_2542 (LpxC) [CEG57914.1]
CE14 (1): LFA_3676 [CEG59001.1]
CBM50 (3): LFA_2528 [CEG57899.1]; LFA_1228 (NlpD) [CEG56656.1]; LFA_0366 (AmiB) [CEG55836.1]